7,8-dihydroneopterin triphosphate biosynthesis in Flavobacterium pectinovorum

Class: Cofactor biosynthesis. Proteins placed by automatic annotation (unreviewed entries).

Sub-pathway: 7,8-dihydroneopterin triphosphate from GTP
Step 1 of 1: GTP cyclohydrolase I (EC 3.5.4.16). Genes: folE (EAH81_09355, A0A502EVU4)
  GTP + H2O = 7,8-dihydroneopterin 3'-triphosphate + formate + H(+) [RHEA:17473]
